L-methionine biosynthesis via de novo pathway in Streptomyces acidicola

Class: Amino-acid biosynthesis. Proteins placed by automatic annotation (unreviewed entries).

Sub-pathway: L-homoserine from L-aspartate
Step 1 of 3: aspartate kinase (EC 2.7.2.4). Genes: FPZ41_21410 (A0A5N8WWS0)
  L-aspartate + ATP = 4-phospho-L-aspartate + ADP [RHEA:23776]
Step 2 of 3: aspartate-semialdehyde dehydrogenase (EC 1.2.1.11). Genes: FPZ41_15130 (A0A5N8WSN4), asd (FPZ41_21415, A0A5N8WUP4), asd (FPZ41_29845, A0A5N8X0J9)
  L-aspartate 4-semialdehyde + phosphate + NADP(+) = 4-phospho-L-aspartate + NADPH + H(+) [RHEA:24284]
Step 3 of 3: homoserine dehydrogenase (EC 1.1.1.3). Genes: FPZ41_13490 (A0A5N8WSL1)
  L-homoserine + NAD(+) = L-aspartate 4-semialdehyde + NADH + H(+) [RHEA:15757]
  L-homoserine + NADP(+) = L-aspartate 4-semialdehyde + NADPH + H(+) [RHEA:15761]

Sub-pathway: L-methionine from L-homocysteine (MetE route)
Step 1 of 1: 5-methyltetrahydropteroyltriglutamate--homocysteine S-methyltransferase (EC 2.1.1.14). Genes: metE (FPZ41_05150, A0A5N8WKL1)
  5-methyltetrahydropteroyltri-L-glutamate + L-homocysteine = tetrahydropteroyltri-L-glutamate + L-methionine [RHEA:21196]

Sub-pathway: L-methionine from L-homocysteine (MetH route)
Step 1 of 1: methionine synthase (EC 2.1.1.13). Genes: metH (FPZ41_26225, A0A5N8WX54)
  (6S)-5-methyl-5,6,7,8-tetrahydrofolate + L-homocysteine = (6S)-5,6,7,8-tetrahydrofolate + L-methionine [RHEA:11172]
